Ligand: HSP90AA1
Organism: Equus caballus
Protein name: Heat shock protein HSP 90-alpha

Receptors in cell-cell communication lists:
LRP1: listed by ConnectomeDB2025; inferred from the human pair; PMID 11290339, 31273033